Isoprenoid biosynthesis in Zobellella denitrificans F13-1

Genome GCF_002407485.1 (Gammaproteobacteria); 10 of 18 orthologous groups present.

- GlpA, Glycerol-3-phosphate dehydrogenase (COG0578; EC 1.1.5.3): AN401_RS08070 (WP_096779046.1, 562 aa), AN401_RS08110 (WP_096779049.1, 511 aa), AN401_RS08830 (WP_096779121.1, 505 aa)
  a quinone + sn-glycerol 3-phosphate = dihydroxyacetone phosphate + a quinol
- GpsA, Glycerol-3-phosphate dehydrogenase (COG0240; EC 1.1.1.94): AN401_RS18495 (WP_096780152.1, 335 aa)
  (1) sn-glycerol 3-phosphate + NAD(+) = dihydroxyacetone phosphate + NADH + H(+). (2) sn-glycerol 3-phosphate + NADP(+) = dihydroxyacetone phosphate + NADPH + H(+)
- DAK1, Dihydroxyacetone kinase (COG2376; EC 2.7.1.29;EC 2.7.1.121): AN401_RS08155 (WP_094038481.1, 214 aa), AN401_RS08160 (WP_094038482.1, 335 aa)
  dihydroxyacetone + ATP = dihydroxyacetone phosphate + ADP + H(+); dihydroxyacetone + phosphoenolpyruvate = dihydroxyacetone phosphate + pyruvate
- Dxr, 1-deoxy-D-xylulose 5-phosphate reductoisomerase (COG0743; EC 1.1.1.267): AN401_RS13050 (WP_096779614.1, 396 aa)
  2-C-methyl-D-erythritol 4-phosphate + NADP(+) = 1-deoxy-D-xylulose 5-phosphate + NADPH + H(+)
- IspA, Geranylgeranyl pyrophosphate synthase (COG0142; EC 2.5.1.10): AN401_RS03690 (WP_096778570.1, 324 aa), AN401_RS14080 (WP_198401739.1, 297 aa)
  isopentenyl diphosphate + (2E)-geranyl diphosphate = (2E,6E)-farnesyl diphosphate + diphosphate
- IspD, 2-C-methyl-D-erythritol 4-phosphate cytidylyltransferase (COG1211; EC 2.7.7.60): AN401_RS15925 (WP_096779896.1, 231 aa)
  2-C-methyl-D-erythritol 4-phosphate + CTP + H(+) = 4-CDP-2-C-methyl-D-erythritol + diphosphate
- IspE, 4-diphosphocytidyl-2-C-methyl-D-erythritol 2-phosphate synthase (COG1947; EC 2.7.1.148): AN401_RS13720 (WP_096779679.1, 289 aa)
  4-CDP-2-C-methyl-D-erythritol + ATP = 4-CDP-2-C-methyl-D-erythritol 2-phosphate + ADP + H(+)
- IspF, 2-C-methyl-D-erythritol 2,4-cyclodiphosphate synthase (COG0245; EC 4.6.1.12): AN401_RS15920 (WP_096779895.1, 158 aa)
  4-CDP-2-C-methyl-D-erythritol 2-phosphate = 2-C-methyl-D-erythritol 2,4-cyclic diphosphate + CMP
- IspG, 4-hydroxy-3-methylbut-2-enyl diphosphate synthase IspG/GcpE (COG0821; EC 1.17.7.1;EC 1.17.7.3): AN401_RS13300 (WP_094039821.1, 372 aa)
  (2E)-4-hydroxy-3-methylbut-2-enyl diphosphate + 2 oxidized [2Fe-2S]-[ferredoxin] + H2O = 2-C-methyl-D-erythritol 2,4-cyclic diphosphate + 2 reduced [2Fe-2S]-[ferredoxin] + H(+); (2E)-4-hydroxy-3-methylbut-2-enyl diphosphate + oxidized [flavodoxin] + H2O + 2 H(+) = 2-C-methyl-D-erythritol 2,4-cyclic diphosphate + reduced [flavodoxin]
- IspH, 4-Hydroxy-3-methylbut-2-enyl diphosphate reductase IspH (COG0761; EC 1.17.7.4): AN401_RS02805 (WP_094039144.1, 314 aa)
  (1) isopentenyl diphosphate + 2 oxidized [2Fe-2S]-[ferredoxin] + H2O = (2E)-4-hydroxy-3-methylbut-2-enyl diphosphate + 2 reduced [2Fe-2S]-[ferredoxin] + 2 H(+). (2) dimethylallyl diphosphate + 2 oxidized [2Fe-2S]-[ferredoxin] + H2O = (2E)-4-hydroxy-3-methylbut-2-enyl diphosphate + 2 reduced [2Fe-2S]-[ferredoxin] + 2 H(+)
Not found in this genome: GldA (COG0371), PksG (COG3425), HMG1 (COG1257), ERG12 (COG1577), ERG8 (COG3890), MVD1 (COG3407), Idi (COG1443), LldD (COG1304)
